Organism: Brachyspira pilosicoli P43/6/78. Proteins placed by automatic annotation (unreviewed entries).

Sub-pathway: D-alanine from L-alanine
Step 1 of 1: alanine racemase (EC 5.1.1.1). Genes: BPP43_08740 (A0A3B6W2A1)
  L-alanine = D-alanine [RHEA:20249]

Pathway: D-alanine biosynthesis (amino-acid biosynthesis) in Brachyspira pilosicoli P43/6/78.
